ecModel_batch (Yeast-Species-GEMs, ec_Tetrapisispora_blattae_GEM): One carbon pool by folate
Organism: Henningerozyma blattae
40 reactions and 20 genes.

1. dihydrofolate reductase, EC 1.5.1.3
   dihydrofolic acid + H+ + NADPH -> NADP(+) + THF  (mitochondrion)
   Genes: DFR1

2. methylenetetrahydrofolate dehydrogenase (NADP), EC 1.5.1.5, 3.5.4.9, 6.3.4.3
   5,10-methylenetetrahydrofolate + NADP(+) -> 5,10-methenyl-THF + NADPH  (mitochondrion)
   Genes: MIS1

3. methenyltetrahydrifikate cyclohydrolase, EC 1.5.1.5, 3.5.4.9, 6.3.4.3
   5,10-methenyl-THF + H2O -> 10-formyl-THF + H+  (mitochondrion)
   Genes: MIS1

4. methionyl-tRNA formyltransferase, EC 2.1.2.9
   10-formyl-THF + Met-tRNA(Met) -> fMet-tRNA(fMet) + H+ + THF  (mitochondrion)
   Genes: FMT1

5. formate-tetrahydrofolate ligase, EC 1.5.1.5, 3.5.4.9, 6.3.4.3
   ATP + formate + THF -> 10-formyl-THF + ADP + phosphate  (mitochondrion)
   Genes: MIS1

6. formate-tetrahydrofolate ligase (reversible), EC 1.5.1.5, 3.5.4.9, 6.3.4.3
   10-formyl-THF + ADP + phosphate -> ATP + formate + THF  (mitochondrion)
   Genes: MIS1

7. glycine cleavage system (No1)
   L-glycine [mitochondrion] + NAD [mitochondrion] + THF [mitochondrion] + 3.0899e-07 prot_I2H308 [cytoplasm] + 3.0899e-07 prot_I2H426 [cytoplasm] + 3.0899e-07 prot_I2H6V4 [cytoplasm] + 3.0899e-07 prot_I2H784 [cytoplasm] -> 5,10-methylenetetrahydrofolate [mitochondrion] + ammonium [mitochondrion] + CO2 [mitochondrion] + NADH [mitochondrion]
   Genes: GCV3 and GCV1 and LPD1 and GCV2

8. glycine hydroxymethyltransferase (reversible) (No1)
   5,10-methylenetetrahydrofolate [mitochondrion] + H2O [mitochondrion] + L-glycine [mitochondrion] + 1.7581e-05 prot_I2H674 [cytoplasm] -> L-serine [mitochondrion] + THF [mitochondrion]
   Genes: SHM1

9. glycine hydroxymethyltransferase (No1)
   L-serine [mitochondrion] + THF [mitochondrion] + 1.8519e-05 prot_I2H674 [cytoplasm] -> 5,10-methylenetetrahydrofolate [mitochondrion] + H2O [mitochondrion] + L-glycine [mitochondrion]
   Genes: SHM1

10. glycine-cleavage complex (lipoamide) (No1)
   H+ [mitochondrion] + L-glycine [mitochondrion] + lipoamide [mitochondrion] + 4.2801e-07 prot_I2H308 [cytoplasm] + 4.2801e-07 prot_I2H426 [cytoplasm] + 4.2801e-07 prot_I2H6V4 [cytoplasm] + 4.2801e-07 prot_I2H784 [cytoplasm] -> CO2 [mitochondrion] + S(8)-aminomethyldihydrolipoamide [mitochondrion]
   Genes: GCV3 and GCV1 and LPD1 and GCV2

11. glycine-cleavage system (lipoamide) (No1)
   S(8)-aminomethyldihydrolipoamide [mitochondrion] + THF [mitochondrion] + 3.0899e-07 prot_I2H308 [cytoplasm] + 3.0899e-07 prot_I2H426 [cytoplasm] + 3.0899e-07 prot_I2H6V4 [cytoplasm] + 3.0899e-07 prot_I2H784 [cytoplasm] -> 5,10-methylenetetrahydrofolate [mitochondrion] + ammonium [mitochondrion] + dihydrolipoamide [mitochondrion]
   Genes: GCV3 and GCV1 and LPD1 and GCV2

12. glycine-cleavage complex (lipoamide) (arm)
   dihydrolipoamide + NAD -> pmet_r_0505  (mitochondrion)
   Genes: (GCV3 and GCV1 and LPD1 and GCV2) or (KGD2 and LPD1 and KGD1)

13. glycine-cleavage complex (lipoamide) (No1)
   3.0899e-07 prot_I2H308 [cytoplasm] + 3.0899e-07 prot_I2H426 [cytoplasm] + 3.0899e-07 prot_I2H6V4 [cytoplasm] + 3.0899e-07 prot_I2H784 [cytoplasm] + pmet_r_0505 [mitochondrion] -> H+ [mitochondrion] + lipoamide [mitochondrion] + NADH [mitochondrion]
   Genes: GCV3 and GCV1 and LPD1 and GCV2

14. glycine-cleavage complex (lipoamide) (No2)
   3.0899e-07 prot_I2H308 [cytoplasm] + pmet_r_0505 [mitochondrion] + 3.0899e-07 prot_I2H4X9 [cytoplasm] + 3.0899e-07 prot_I2H7R0 [cytoplasm] -> H+ [mitochondrion] + lipoamide [mitochondrion] + NADH [mitochondrion]
   Genes: KGD2 and LPD1 and KGD1

15. glycine-cleavage complex (lipoylprotein) (No1)
   H+ [mitochondrion] + L-glycine [mitochondrion] + lipoylprotein [mitochondrion] + 3.0899e-07 prot_I2H308 [cytoplasm] + 3.0899e-07 prot_I2H426 [cytoplasm] + 3.0899e-07 prot_I2H6V4 [cytoplasm] + 3.0899e-07 prot_I2H784 [cytoplasm] -> CO2 [mitochondrion] + S(8)-aminomethyldihydrolipoylprotein [mitochondrion]
   Genes: GCV3 and GCV1 and LPD1 and GCV2

16. glycine-cleavage complex (lipoylprotein) (No1)
   S(8)-aminomethyldihydrolipoylprotein [mitochondrion] + THF [mitochondrion] + 3.0899e-07 prot_I2H308 [cytoplasm] + 3.0899e-07 prot_I2H426 [cytoplasm] + 3.0899e-07 prot_I2H6V4 [cytoplasm] + 3.0899e-07 prot_I2H784 [cytoplasm] -> 5,10-methylenetetrahydrofolate [mitochondrion] + ammonium [mitochondrion] + dihydrolipoylprotein [mitochondrion]
   Genes: GCV3 and GCV1 and LPD1 and GCV2

17. glycine-cleavage complex (lipoylprotein) (No1)
   dihydrolipoylprotein [mitochondrion] + NAD [mitochondrion] + 3.0899e-07 prot_I2H308 [cytoplasm] + 3.0899e-07 prot_I2H426 [cytoplasm] + 3.0899e-07 prot_I2H6V4 [cytoplasm] + 3.0899e-07 prot_I2H784 [cytoplasm] -> H+ [mitochondrion] + lipoylprotein [mitochondrion] + NADH [mitochondrion]
   Genes: GCV3 and GCV1 and LPD1 and GCV2

18. methenyltetrahydrifikate cyclohydrolase (reversible), EC 1.5.1.5, 3.5.4.9, 6.3.4.3
   10-formyl-THF + H+ -> 5,10-methenyl-THF + H2O  (mitochondrion)
   Genes: MIS1

19. methylenetetrahydrofolate dehydrogenase (NADP) (reversible), EC 1.5.1.5, 3.5.4.9, 6.3.4.3
   5,10-methenyl-THF + NADPH -> 5,10-methylenetetrahydrofolate + NADP(+)  (mitochondrion)
   Genes: MIS1

20. tetrahydrofolate aminomethyltransferase (No1)
   5,10-methenyl-THF [mitochondrion] + H2O [mitochondrion] + 3.0899e-07 prot_I2H308 [cytoplasm] + 3.0899e-07 prot_I2H426 [cytoplasm] + 3.0899e-07 prot_I2H6V4 [cytoplasm] + 3.0899e-07 prot_I2H784 [cytoplasm] -> 5-formyltetrahydrofolic acid [mitochondrion] + H+ [mitochondrion]
   Genes: GCV3 and GCV1 and LPD1 and GCV2

21. 5-formethyltetrahydrofolate cyclo-ligase (No1)
   5-formyltetrahydrofolic acid + ATP + 1.7042e-05 prot_I2GXJ7 -> 5,10-methenyl-THF + ADP + phosphate  (cytoplasm)
   Genes: FAU1

22. methenyltetrahydrofolate cyclohydrolase, EC 1.5.1.5, 3.5.4.9, 6.3.4.3
   5,10-methenyl-THF + H2O -> 10-formyl-THF + H+  (cytoplasm)
   Genes: ADE3

23. glycinamide ribotide transformylase, EC 2.1.2.2
   10-formyl-THF + 5-phospho-ribosyl-glycineamide -> 5'-phosphoribosyl-N-formylglycineamide + H+ + THF  (cytoplasm)
   Genes: ADE8

24. formate-tetrahydrofolate ligase, EC 1.5.1.5, 3.5.4.9, 6.3.4.3
   ATP + formate + THF -> 10-formyl-THF + ADP + phosphate  (cytoplasm)
   Genes: ADE3

25. phosphoribosylaminoimidazolecarboxamide formyltransferase, EC 2.1.2.3, 3.5.4.10
   10-formyl-THF + AICAR -> phosphoribosyl-formamido-carboxamide + THF  (cytoplasm)
   Genes: ADE16 or ADE17

26. inosine monophosphate cyclohydrolase, EC 2.1.2.3, 3.5.4.10
   phosphoribosyl-formamido-carboxamide -> H2O + IMP  (cytoplasm)
   Genes: ADE16 or ADE17

27. inosine monophosphate cyclohydrolase (reversible), EC 2.1.2.3, 3.5.4.10
   H2O + IMP -> phosphoribosyl-formamido-carboxamide  (cytoplasm)
   Genes: ADE16 or ADE17

28. phosphoribosylaminoimidazolecarboxamide formyltransferase (reversible), EC 2.1.2.3, 3.5.4.10
   phosphoribosyl-formamido-carboxamide + THF -> 10-formyl-THF + AICAR  (cytoplasm)
   Genes: ADE16 or ADE17

29. formate-tetrahydrofolate ligase (reversible), EC 1.5.1.5, 3.5.4.9, 6.3.4.3
   10-formyl-THF + ADP + phosphate -> ATP + formate + THF  (cytoplasm)
   Genes: ADE3

30. glycine hydroxymethyltransferase, EC 2.1.2.1
   L-serine + THF -> 5,10-methylenetetrahydrofolate + H2O + L-glycine  (cytoplasm)
   Genes: SHM2

31. methylenetetrahydrofolate dehydrogenase (NAD), EC 1.5.1.15
   5,10-methylenetetrahydrofolate + NAD -> 5,10-methenyl-THF + NADH  (cytoplasm)
   Genes: MTD1

32. methylenetetrahydrofolate dehydrogenase (NADP) (reversible), EC 1.5.1.5, 3.5.4.9, 6.3.4.3
   5,10-methenyl-THF + NADPH -> 5,10-methylenetetrahydrofolate + NADP(+)  (cytoplasm)
   Genes: ADE3

33. methylenetetrahydrofolate dehydrogenase (NADP), EC 1.5.1.5, 3.5.4.9, 6.3.4.3
   5,10-methylenetetrahydrofolate + NADP(+) -> 5,10-methenyl-THF + NADPH  (cytoplasm)
   Genes: ADE3

34. thymidylate synthase, EC 2.1.1.45
   5,10-methylenetetrahydrofolate + dUMP -> dihydrofolic acid + dTMP  (cytoplasm)
   Genes: CDC21

35. dihydrofolate reductase, EC 1.5.1.3
   dihydrofolic acid + H+ + NADPH -> NADP(+) + THF  (cytoplasm)
   Genes: DFR1

36. glycine hydroxymethyltransferase (reversible), EC 2.1.2.1
   5,10-methylenetetrahydrofolate + H2O + L-glycine -> L-serine + THF  (cytoplasm)
   Genes: SHM2

37. 5,10-methylenetetrahydrofolate reductase (NADPH) (arm)
   5,10-methylenetetrahydrofolate + 2 H+ + NADPH -> pmet_r_0080  (cytoplasm)
   Genes: MET13 or MET12

38. 5,10-methylenetetrahydrofolate reductase (NADPH) (No1)
   pmet_r_0080 + 1.7361e-06 prot_I2H5Z0 -> 5-methyltetrahydrofolate + NADP(+)  (cytoplasm)
   Genes: MET13

39. 5,10-methylenetetrahydrofolate reductase (NADPH) (No2)
   pmet_r_0080 + 1.7361e-06 prot_I2H327 -> 5-methyltetrahydrofolate + NADP(+)  (cytoplasm)
   Genes: MET12

40. methenyltetrahydrofolate cyclohydrolase (reversible), EC 1.5.1.5, 3.5.4.9, 6.3.4.3
   10-formyl-THF + H+ -> 5,10-methenyl-THF + H2O  (cytoplasm)
   Genes: ADE3